A KEGG organism pathway
Organism: Acidithiobacillus ferruginosus (Prokaryotes > Bacteria > other Pseudomonadota > Acidithiobacillus)
Genes are placed on KEGG's reference pathway by orthology. The organism may not use every step.
Only part of this genome's gene assignments is listed here.

[Reactions]
Methylphosphonate => alpha-D-Ribose 1-methylphosphonate 5-triphosphate. ATP + Methylphosphonate <=> alpha-D-Ribose 1-methylphosphonate 5-triphosphate + Adenine (R10185, EC 2.7.8.37). Catalysed by alpha-D-ribose 1-methylphosphonate 5-triphosphate synthase subunit PhnL: phnL (HF292_009385); alpha-D-ribose 1-methylphosphonate 5-triphosphate synthase subunit PhnH: phnH (HF292_009365); alpha-D-ribose 1-methylphosphonate 5-triphosphate synthase subunit PhnG: phnG (HF292_009360).

This pathway is Phosphonate and phosphinate metabolism - Acidithiobacillus ferruginosus.
KEGG pathway afer00440
Class: Metabolism > Metabolism of other amino acids
